Organism: Tabrizicola piscis. Proteins placed by automatic annotation (unreviewed entries).

Member: UDP-N-acetylglucosamine diphosphorylase (EC 2.7.7.23); glucosamine-1-phosphate N-acetyltransferase (EC 2.3.1.157). Genes: glmU (EI545_03585, A0A3S8U3A3)
  N-acetyl-alpha-D-glucosamine 1-phosphate + UTP + H(+) = UDP-N-acetyl-alpha-D-glucosamine + diphosphate [RHEA:13509]
  alpha-D-glucosamine 1-phosphate + acetyl-CoA = N-acetyl-alpha-D-glucosamine 1-phosphate + CoA + H(+) [RHEA:13725]
Member: UDP-3-O-(3-hydroxymyristoyl)glucosamine N-acyltransferase (EC 2.3.1.191). Genes: lpxD (EI545_20215, A0A3S8UB49)
  a UDP-3-O-[(3R)-3-hydroxyacyl]-alpha-D-glucosamine + a (3R)-hydroxyacyl-[ACP] = a UDP-2-N,3-O-bis[(3R)-3-hydroxyacyl]-alpha-D-glucosamine + holo-[ACP] + H(+) [RHEA:53836]

Pathway: LPS lipid A biosynthesis (bacterial outer membrane biogenesis) in Tabrizicola piscis.
